Purine biosynthesis in Marinobacterium aestuarii ST58-10

Genome GCF_001651805.1 (Gammaproteobacteria); 17 of 20 orthologous groups present.

- PurF, Glutamine phosphoribosylpyrophosphate amidotransferase (COG0034; EC 2.4.2.14): A8C75_RS12795 (WP_067382921.1, 507 aa)
- PurD, Phosphoribosylamine-glycine ligase (COG0151; EC 6.3.4.13): A8C75_RS17200 (WP_067385263.1, 429 aa)
- PurN, Folate-dependent phosphoribosylglycinamide formyltransferase (COG0299; EC 2.1.2.2): A8C75_RS08800 (WP_120785176.1, 213 aa)
- PurT, Formate-dependent phosphoribosylglycinamide formyltransferase (COG0027; EC 2.1.2.-): A8C75_RS01105 (WP_067376888.1, 391 aa)
- PurU, Formyltetrahydrofolate hydrolase (COG0788; EC 3.5.1.10): A8C75_RS03095 (WP_067377974.1, 288 aa), A8C75_RS05475 (WP_067379214.1, 286 aa)
- PurL1, Phosphoribosylformylglycinamidine (FGAM) synthase, synthetase domain (COG0046; EC 6.3.5.3): A8C75_RS04940 (WP_067378949.1, 1300 aa)
- PurL2, Phosphoribosylformylglycinamidine (FGAM) synthase, glutamine amidotransferase domain (COG0047; EC 6.3.5.3): A8C75_RS04940 (WP_067378949.1, 1300 aa)
- PurM, Phosphoribosylaminoimidazole (AIR) synthetase (COG0150; EC 6.3.3.1): A8C75_RS08805 (WP_067380871.1, 352 aa)
- PurK, Phosphoribosylaminoimidazole carboxylase (NCAIR synthetase) (COG0026; EC 6.3.4.18): A8C75_RS00265 (WP_084783598.1, 359 aa)
- PurE, Phosphoribosylcarboxyaminoimidazole (NCAIR) mutase (COG0041; EC 5.4.99.18): A8C75_RS00270 (WP_067376449.1, 162 aa)
- PurC, Phosphoribosylaminoimidazole-succinocarboxamide (SAICAR) synthase (COG0152; EC 6.3.2.6): A8C75_RS02325 (WP_067377550.1, 370 aa)
- PurB, Adenylosuccinate lyase (COG0015; EC 4.3.2.2): A8C75_RS03750 (WP_067378294.1, 443 aa), A8C75_RS12210 (WP_067382620.1, 454 aa)
- PurH, Phosphoribosylaminoimidazolecarboxamide formyltransferase (AICAR transformylase) (COG0138; EC 2.1.2.3): A8C75_RS17195 (WP_067385261.1, 529 aa), A8C75_RS22320 (WP_067386682.1, 1073 aa)
- PurA, Adenylosuccinate synthase (COG0104; EC 6.3.4.4): A8C75_RS17465 (WP_067385371.1, 431 aa)
- GuaB, IMP dehydrogenase/GMP reductase (COG0516; EC 1.1.1.205): A8C75_RS04920 (WP_067386995.1, 489 aa)
- GuaA1, GMP synthase, glutamine amidotransferase domain (COG0518; EC 6.3.5.2): A8C75_RS01725 (WP_067377231.1, 234 aa), A8C75_RS04925 (WP_067378939.1, 526 aa), A8C75_RS20545 (WP_067386226.1, 268 aa), A8C75_RS20970 (WP_227819980.1, 244 aa)
- GuaA2, GMP synthase, PP-ATPase domain/subunit (COG0519; EC 6.3.5.2): A8C75_RS04925 (WP_067378939.1, 526 aa)
Not found in this genome: PurS (COG1828), PurP (COG1759), PurO (COG3363)
